One subsystem of Path2Models BMID000000142631, a genome-scale metabolic model of Candidatus Kinetoplastibacterium blastocrithidii (ex Strigomonas culicis): 7 reactions and 6 genes.
The model assigns no subsystems; reactions are grouped by the KEGG pathway of their KEGG reaction, so a group may be only a fragment of its pathway. Arrows are two-way because the pipeline did not curate directions.

reaction | equation | compartment | EC | gene rule | PMID
acetyl-CoA:L-glutamate N-acetyltransferase | H(+) + CoA + N-acetyl-L-glutamate(2-) ⇌ acetyl-CoA(4-) + L-glutamate | intracellular | 2.1.4.1, 2.3.1.1 | CKBE_00234 or CKBE_00697 | -
N2-Acetyl-L-ornithine:2-oxoglutarate aminotransferase | 2-oxoglutarate + N(2)-acetyl-L-ornithine zwitterion ⇌ 2-acetamido-5-oxopentanoate + L-glutamate | intracellular | 2.6.1.11 | CKBE_00172 | -
N-acetyl-L-glutamate-5-semialdehyde:NADP+ 5-oxidoreductase (phosphrylating) | H(+) + N-acetyl-L-gamma-glutamyl phosphate(3-) + NADPH ⇌ 2-acetamido-5-oxopentanoate + NADP(+) + phosphate | intracellular | 1.2.1.38 | CKBE_00024 | -
N2-Acetyl-L-ornithine:L-glutamate N-acetyltransferase | L-ornithinium(1+) + N-acetyl-L-glutamate(2-) ⇌ N(2)-acetyl-L-ornithine zwitterion + L-glutamate | intracellular | 2.3.1.35 | CKBE_00234 | -
N2-Acetyl-L-ornithine amidohydrolase | H2O + N(2)-acetyl-L-ornithine zwitterion ⇌ L-ornithinium(1+) + acetate | intracellular | 3.5.1.14, 3.5.1.16 | CKBE_00234 | -
ATP:N-acetyl-L-glutamate 5-phosphotransferase | ATP + N-acetyl-L-glutamate(2-) ⇌ N-acetyl-L-gamma-glutamyl phosphate(3-) + ADP | intracellular | 2.7.2.8 | CKBE_00076 | -
L-arginine carboxy-lyase (agmatine-forming) | H(+) + L-argininium(1+) ⇌ CO(2) + agmatinium(2+) | intracellular | 4.1.1.19 | CKBE_00253 | -

Subsystem: Arginine and proline metabolism